pinocembrin C-glucosylation

Organism: Medicago truncatula
Source: MtruncatulaCyc table of 20230103 (computationally predicted pathway/genome database)

Steps:
1. (2S)-pinocembrin + a reduced [NADPH-hemoprotein reductase] + dioxygen => 2,5,7-trihydroxyflavanone + an oxidized [NADPH-hemoprotein reductase] + H2O (EC 1.14.14.162; RXN-14083)
   no enzyme is linked to this step in the database
2. 2,5,7-trihydroxyflavanone + H+ <=> 1-phenyl-3-(2,4,6-trihydroxyphenyl)propane-1,3-dione (RXN-14084; spontaneous)
3. UDP-α-D-glucose + 1-phenyl-3-(2,4,6-trihydroxyphenyl)propane-1,3-dione => 1-phenyl-3-(3-C-glucosyl-2,4,6-trihydroxyphenyl)propane-1,3-dione + UDP + H+ (EC 2.4.1.360; RXN-14085)
   enzyme: 1-phenyl-3-(2,4,6-trihydroxyphenyl)propane-1,3-dione 3-C-glucosyltransferase, encoded by MtrunA17_Chr6g0482061, MtrunA17_Chr5g0418541, MtrunA17_Chr4g0042931, MtrunA17_Chr4g0042891
4. 1-phenyl-3-(3-C-glucosyl-2,4,6-trihydroxyphenyl)propane-1,3-dione => 8-C-glucosyl chrysin + H2O (EC 4.2.1.M14; RXN-14087)
   no enzyme is linked to this step in the database
5. 1-phenyl-3-(3-C-glucosyl-2,4,6-trihydroxyphenyl)propane-1,3-dione => H+ + 6-C-glucosyl chrysin + H2O (EC 4.2.1.M14; RXN-14088)
   no enzyme is linked to this step in the database
   follows step 3

Genes (4): MtrunA17_Chr6g0482061, MtrunA17_Chr5g0418541, MtrunA17_Chr4g0042931, MtrunA17_Chr4g0042891

Identifier: PWY-7189
Synonyms: C-glucosylchrysin biosynthesis
Pathway class: Flavone Biosynthesis
Linked pathways: (2S)-pinocembrin -> pinobanksin biosynthesis
Expected taxonomic range: Viridiplantae
Expected taxonomic range: Viridiplantae
References: PMID 17404902, 1824129, 16651765, 12026171, 11172671, 20647377, 19411659, 16494903

Summary (from the reference record of this pathway):
C-glycosides are widespread in the plant kingdom and have been shown to occur in at least 20 families of angiosperms. Moreover, they have also been found in insects and microbes [PMID 17404902] and are attributed to a broad range of biological activities. They act as antioxidants [PMID 1824129], show antimicrobial activity [PMID 16651765], facilitate mycorrhizal symbioses [PMID 12026171], screen and protect from UV and are valuable agents in preventing lipoprotein oxidation and cancer development [PMID 11172671] in humans. C-glycosideflavonoids represent the largest group of C-glycosides in plants and are especially dominant in cereals such as maize, wheat and rice [PMID 17404902]. The special attachment of the aglycone directly to the C1 of the pyranose ring of a sugar confers high structural stability to the C-glycosides which even withstand acidic treatment. The pathway has been shown to proceed via 2-hydroxyflavanone precursors. This first committed reaction of the pathway is catalyzed by a flavanone 2-hydroxylase which hydoxylates the corresponding flavanones [PMID 20647377]. The C-glycosyltransferase only acts on the open form of the 2-hydroxyflavanones, i.e. dibenzoylmethane tautomers which are subsequently glycosylated in either the 6C or 8C position of the A ring [PMID 19411659]. In vitro experiments showed that upon acidic treatment the 2-hydroxyflavanone glucosides were dehydrated to the corresponding flavones forming a mixture of 6C and 8C-glycosylflavones. However, in planta experiments demonstrated the existence of a C-glycosylflavanone dehydratase which preferentially catalyzed the formation of 6C-glycosylflavones [PMID 19411659]. C-glycosylflavones extracted from rice revealed a pattern of β-D-glucose attached to 6C and β-D-arabinopyranose attached to 8C of the A-ring whereas in wheat the pattern was β-D-glucose in 6C and β-D-xylopyranose in the 8C position [PMID 16494903]. To date the characterized C-glycosyltransferases only act on UDP-α-D-glucose in vitro [PMID 19411659] and the question whether or not one or more C-glycosyltransferases are involved in the pathway remains to be shown. Besides 8C-hexosyl chrysin and 6C-hexosyl chrysin various other C-glycosylflavones in cereals are produced from either (2S)-naringenin (see C-glycosylflavone biosynthesis I) or eriodictyol (see C-glycosylflavone biosynthesis II).
